A KEGG organism pathway
Organism: Pseudoduganella lutea (Prokaryotes > Bacteria > Betaproteobacteria > Pseudoduganella)
The steps and any description are KEGG's general ones. This genome's genes are matched to them by orthology.
Only part of this genome's gene assignments is listed here.

Reaction sequence 1 (genes listed for only part of it):
Step 1: D-Galactose <=> alpha-D-Galactose (R10619, EC 5.1.3.3). Catalysed by aldose 1-epimerase: EWM63_16080.
Step 2: alpha-D-Galactose => alpha-D-Galactose 1-phosphate. Reaction R01092.
Step 3: alpha-D-Galactose 1-phosphate + UDP-glucose <=> UDP-alpha-D-galactose + D-Glucose 1-phosphate. Reaction R00955.
Step 4: UDP-alpha-D-galactose <=> UDP-glucose. UDP-glucose <=> UDP-alpha-D-galactose (R00291, EC 5.1.3.2). Catalysed by UDP-glucose 4-epimerase: galE (EWM63_05610).

Further reactions:
* 2-Dehydro-3-deoxy-6-phospho-D-galactonate => D-Glyceraldehyde 3-phosphate. 2-Dehydro-3-deoxy-6-phospho-D-galactonate <=> Pyruvate + D-Glyceraldehyde 3-phosphate (R01064, EC 4.1.2.21). Catalysed by 2-dehydro-3-deoxyphosphogalactonate aldolase: EWM63_12635.
* D-Tagatose 6-phosphate <=> D-Tagatose 1,6-bisphosphate. D-Tagatose 6-phosphate + ATP <=> D-Tagatose 1,6-bisphosphate + ADP (R03236, EC 2.7.1.11). Catalysed by ATP-dependent phosphofructokinase / diphosphate-dependent phosphofructokinase: EWM63_15725.
* D-Tagatose 1,6-bisphosphate <=> Glycerone phosphate + D-Glyceraldehyde 3-phosphate (R01069, EC 4.1.2.40). Catalysed by D-tagatose-1,6-bisphosphate aldolase subunit GatZ/KbaZ: EWM63_24955.
* alpha-D-Galactosyl-(1->3)-1D-myo-inositol <=> D-Galactose + myo-Inositol. alpha-D-Galactosyl-(1->3)-1D-myo-inositol + H2O <=> myo-Inositol + D-Galactose (R01194, EC 3.2.1.22). Catalysed by alpha-galactosidase: EWM63_00635, EWM63_03440, EWM63_24945.
* Raffinose => Sucrose. Raffinose + H2O <=> D-Galactose + Sucrose (R01103, EC 3.2.1.22). Catalysed by alpha-galactosidase: EWM63_00635, EWM63_03440, EWM63_24945.
* Melibiose => D-Galactose + D-Glucose. Melibiose + H2O <=> D-Galactose + D-Glucose (R01101, EC 3.2.1.22). Catalysed by alpha-galactosidase: EWM63_00635, EWM63_03440, EWM63_24945.
* Stachyose => D-Galactose + Raffinose. Stachyose + H2O <=> Raffinose + D-Galactose (R03634, EC 3.2.1.22). Catalysed by alpha-galactosidase: EWM63_00635, EWM63_03440, EWM63_24945.
* D-Gal alpha 1->6D-Gal alpha 1->6D-Glucose => Melibiose + D-Galactose. D-Gal alpha 1->6D-Gal alpha 1->6D-Glucose + H2O <=> D-Galactose + Melibiose (R05549, EC 3.2.1.22). Catalysed by alpha-galactosidase: EWM63_00635, EWM63_03440, EWM63_24945.
* D-Glucose 1-phosphate <=> UDP-glucose. UTP + D-Glucose 1-phosphate <=> Diphosphate + UDP-glucose (R00289, EC 2.7.7.9). Catalysed by UTP--glucose-1-phosphate uridylyltransferase: galU (EWM63_24305).
* 3-beta-D-Galactosyl-sn-glycerol <=> Glycerol + D-Galactose. 3-beta-D-Galactosyl-sn-glycerol + H2O <=> D-Galactose + Glycerol (R01104, EC 3.2.1.22). Catalysed by alpha-galactosidase: EWM63_00635, EWM63_03440, EWM63_24945.
* Epimelibiose <=> D-Mannose + D-Galactose. Epimelibiose + H2O <=> D-Mannose + D-Galactose (R01329, EC 3.2.1.22). Catalysed by alpha-galactosidase: EWM63_00635, EWM63_03440, EWM63_24945.
* Melibiitol <=> D-Sorbitol + D-Galactose. Melibiitol + H2O <=> D-Sorbitol + D-Galactose (R02926, EC 3.2.1.22). Catalysed by alpha-galactosidase: EWM63_00635, EWM63_03440, EWM63_24945.
* D-Galactosamine 6-phosphate => D-Tagatose 6-phosphate. D-Galactosamine 6-phosphate + H2O <=> D-Tagatose 6-phosphate + Ammonia (R08365, EC 3.5.99.-). Catalysed by D-galactosamine 6-phosphate deaminase/isomerase: EWM63_03260.

The pathway described above: Galactose metabolism - Pseudoduganella lutea
KEGG pathway plue00052
Class: Metabolism > Carbohydrate metabolism

Modules complete in this genome:
* Galactonate degradation, De Ley-Doudoroff pathway, galactonate => glycerate-3P (M00552)
* Galactose degradation, Leloir pathway, galactose => alpha-D-glucose-1P (M00632)
* UDP-Galf biosynthesis, UDP-Glc => UDP-Galf (M01004)
